One subsystem of AGORA2 Bifidobacterium dentium Bd1, a genome-scale metabolic model of Bifidobacterium dentium Bd1, version 2.01: 6 reactions and 10 genes.

1. Pyridoxine biosynthesis glutamine amidotransferase, EC 2.4.2.-
   Glyceraldehyde 3-phosphate + L-glutamine + D-ribulose 5-phosphate(2-) -> L-glutamate + 3 Water + proton + hydrogenphosphate + Pyridoxal 5-phosphate  (cytosol)
   Genes: BDP_RS09155 or BDP_RS09160

2. O-Phospho-4-hydroxy-L-threonine:2-oxoglutarate aminotransferase, EC 2.6.1.52
   L-glutamate + 2-Oxo-3-hydroxy-4-phosphobutanoate <-> 2-Oxoglutarate + O-Phospho-4-hydroxy-L-threonine  (cytosol)
   Genes: 401473.3.502.peg

3. 4-Hydroxy-L-threonine synthase, EC 4.2.3.1
   Water + O-Phospho-4-hydroxy-L-threonine -> 4-Hydroxy-L-threonine + hydrogenphosphate  (cytosol)
   Genes: WP_003839937.1 or BDP_RS06145

4. Pyridoxamine Kinase, EC 2.7.1.35
   ATP + Pyridoxamine -> ADP + proton + Pyridoxamine 5-phosphate  (cytosol)
   Genes: BDP_RS03940 or (BDP_RS09215 or WP_003838757.1 or BDP_RS02405)

5. Pyridoxal Kinase, EC 2.7.1.35
   ATP + Pyridoxal -> ADP + proton + Pyridoxal 5-phosphate  (cytosol)
   Genes: 401473.3.775_11.peg

6. Pyridoxine Kinase, EC 2.7.1.35
   ATP + Pyridoxine -> ADP + proton + Pyridoxine 5-phosphate  (cytosol)
   Genes: BDP_RS03940 or (BDP_RS09215 or BDP_RS02405 or WP_003838757.1)

Genes: WP_003839937.1, BDP_RS06145, 401473.3.502.peg, BDP_RS09155, BDP_RS09160, BDP_RS03940, BDP_RS09215, WP_003838757.1, BDP_RS02405, 401473.3.775_11.peg

Subsystem: Vitamin B6 metabolism